Vesicle trafficking > post-Golgi trafficking > vesicle tethering > TRAPP-II complex-specific components > component TRAPPC13
Carica papaya, MapMan bin assignment (PLAZA 5.0)

Identifier: 22.3.4.6.4
Parent bin: Vesicle trafficking > post-Golgi trafficking > vesicle tethering > TRAPP-II complex-specific components

Genes assigned to this bin (1):
- Cpa.g.sc27.66
